A KEGG organism pathway
Organism: Streptomyces phytohabitans (Prokaryotes > Bacteria > Actinomycetota > Streptomyces)
Derived from the reference map by orthology, which does not show that the pathway is active here.
Only part of this genome's gene assignments is listed here.

Reaction sequence 1 (genes listed for only part of it)
(1) L-Aspartate => 4-Phospho-L-aspartate. Reaction R00480.
(2) 4-Phospho-L-aspartate => L-Aspartate 4-semialdehyde. Reaction R02291.
(3) L-Aspartate 4-semialdehyde => (2S,4S)-4-Hydroxy-2,3,4,5-tetrahydrodipicolinate. L-Aspartate 4-semialdehyde + Pyruvate <=> (2S,4S)-4-Hydroxy-2,3,4,5-tetrahydrodipicolinate + H2O (R10147, EC 4.3.3.7). Catalysed by 4-hydroxy-tetrahydrodipicolinate synthase: dapA (ABXR15_05495).
(4) (2S,4S)-4-Hydroxy-2,3,4,5-tetrahydrodipicolinate => 2,3,4,5-Tetrahydrodipicolinate. 2,3,4,5-Tetrahydrodipicolinate + NAD+ + H2O <=> (2S,4S)-4-Hydroxy-2,3,4,5-tetrahydrodipicolinate + NADH + H+ (R04198, EC 1.17.1.8). Catalysed by 4-hydroxy-tetrahydrodipicolinate reductase: dapB (ABXR15_05520). Alternatively: 2,3,4,5-Tetrahydrodipicolinate + NADP+ + H2O <=> (2S,4S)-4-Hydroxy-2,3,4,5-tetrahydrodipicolinate + NADPH + H+ (R04199, EC 1.17.1.8). Catalysed by 4-hydroxy-tetrahydrodipicolinate reductase: dapB.
(5) 2,3,4,5-Tetrahydrodipicolinate => N-Succinyl-2-L-amino-6-oxoheptanedioate. Succinyl-CoA + 2,3,4,5-Tetrahydrodipicolinate + H2O <=> CoA + N-Succinyl-2-L-amino-6-oxoheptanedioate (R04365, EC 2.3.1.117). Catalysed by 2,3,4,5-tetrahydropyridine-2,6-dicarboxylate N-succinyltransferase: dapD (ABXR15_22820).
(6) N-Succinyl-2-L-amino-6-oxoheptanedioate <=> N-Succinyl-LL-2,6-diaminoheptanedioate. N-Succinyl-LL-2,6-diaminoheptanedioate + 2-Oxoglutarate <=> N-Succinyl-2-L-amino-6-oxoheptanedioate + L-Glutamate (R04475, EC 2.6.1.17). Catalysed by acetylornithine/N-succinyldiaminopimelate aminotransferase: ABXR15_25140.
(7) N-Succinyl-LL-2,6-diaminoheptanedioate => LL-2,6-Diaminoheptanedioate. N-Succinyl-LL-2,6-diaminoheptanedioate + H2O <=> Succinate + LL-2,6-Diaminoheptanedioate (R02734, EC 3.5.1.18). Catalysed by succinyl-diaminopimelate desuccinylase: dapE (ABXR15_07940).
(8) LL-2,6-Diaminoheptanedioate <=> meso-2,6-Diaminoheptanedioate (R02735, EC 5.1.1.7). Catalysed by diaminopimelate epimerase: dapF (ABXR15_05315).
(9) meso-2,6-Diaminoheptanedioate => L-Lysine. meso-2,6-Diaminoheptanedioate <=> L-Lysine + CO2 (R00451, EC 4.1.1.20). Catalysed by diaminopimelate decarboxylase: ABXR15_16950.

Further reactions
- UDP-N-acetylmuramoyl-L-alanyl-gamma-D-glutamyl-meso-2,6-diaminopimelate => UDP-N-acetylmuramoyl-L-alanyl-D-glutamyl-6-carboxy-L-lysyl-D-alanyl-D-alanine. ATP + UDP-N-acetylmuramoyl-L-alanyl-gamma-D-glutamyl-meso-2,6-diaminopimelate + D-Alanyl-D-alanine <=> ADP + Orthophosphate + UDP-N-acetylmuramoyl-L-alanyl-D-glutamyl-6-carboxy-L-lysyl-D-alanyl-D-alanine (R04617, EC 6.3.2.10). Catalysed by UDP-N-acetylmuramoyl-tripeptide--D-alanyl-D-alanine ligase: murF (ABXR15_21815).

Name of this pathway: Lysine biosynthesis - Streptomyces phytohabitans
KEGG pathway spih00300
Class: Metabolism > Amino acid metabolism

Modules complete in this genome
- Lysine biosynthesis, succinyl-DAP pathway, aspartate => lysine (M00016)
